Organism: Selaginella moellendorffii
Source: MapMan bin assignment (PLAZA 5.0)

Genes assigned to this bin (1):
- SMO146G0118

MapMan bin: Cellular respiration > tricarboxylic acid cycle > succinate dehydrogenase complex > assembly > flavinylation factor (SDHAF2)
Identifier: 2.3.6.2.1
Parent bin: Cellular respiration > tricarboxylic acid cycle > succinate dehydrogenase complex > assembly
